A KEGG organism pathway
Organism: 'Nostoc azollae' 0708 (Prokaryotes > Bacteria > Cyanobacteriota > Trichormus)
Projected from a reference pathway through KEGG orthologs, so not all of it need apply to this organism.
Only part of this genome's gene assignments is listed here.

[Reactions]
Indole-3-acetaldehyde => Indole-3-acetate. Indole-3-acetaldehyde + NAD+ + H2O <=> Indole-3-acetate + NADH + H+ (R02678, EC 1.2.1.3). Catalysed by aldehyde dehydrogenase (NAD+): Aazo_2358.
(Indol-3-yl)acetamide => Indole-3-acetate. (Indol-3-yl)acetamide + H2O <=> Indole-3-acetate + Ammonia (R03096, EC 3.5.1.4). Catalysed by amidase: Aazo_0334.
2-Oxoadipate => Glutaryl-CoA. 2-Oxoadipate + CoA + NAD+ <=> Glutaryl-CoA + CO2 + NADH + H+ (R01933, EC 1.2.1.-). Catalysed by dihydrolipoyl dehydrogenase: Aazo_0099.
5-Hydroxyindoleacetaldehyde => 5-Hydroxyindoleacetate. 5-Hydroxyindoleacetaldehyde + NAD+ + H2O <=> 5-Hydroxyindoleacetate + H+ + NADH (R04903, EC 1.2.1.3). Catalysed by aldehyde dehydrogenase (NAD+): Aazo_2358.

Name of this pathway: Tryptophan metabolism - 'Nostoc azollae' 0708
KEGG pathway naz00380
Class: Metabolism > Amino acid metabolism
